L-phenylalanine biosynthesis in Cytobacillus firmus

Class: Amino-acid biosynthesis. Proteins placed by automatic annotation (unreviewed entries).

Sub-pathway: phenylpyruvate from prephenate
Step 1 of 1: prephenate dehydratase (EC 4.2.1.51). Genes: pheA (DFO70_105232, A0A366JY62)
  prephenate + H(+) = 3-phenylpyruvate + CO2 + H2O [RHEA:21648]
